# Cornified envelope formation - Sinorhizobium alkalisoli
KEGG pathway eak04382
Organism: Sinorhizobium alkalisoli (Prokaryotes > Bacteria > Alphaproteobacteria > Sinorhizobium)
The steps and any description are KEGG's general ones. This genome's genes are matched to them by orthology.
Class: Organismal Systems > Development and regeneration

Genes
  EKH55_0184: Oxidoreductase, short-chain dehydrogenase/reductase family [K04708; EC 1.1.1.102]
  EKH55_2655: Histidine ammonia-lyase [K01745; EC 4.3.1.3]
  EKH55_5257: Histidine ammonia-lyase [K01745; EC 4.3.1.3]
